D-glucarate degradation in Saccharopolyspora terrae

Class: Carbohydrate acid metabolism. Proteins placed by automatic annotation (unreviewed entries).

Sub-pathway: 2,5-dioxopentanoate from D-glucarate
Step 2 of 2: 5-dehydro-4-deoxyglucarate dehydratase (EC 4.2.1.41). Genes: kdgD (E1181_13710, A0A4R4VZS3)
  5-dehydro-4-deoxy-D-glucarate + H(+) = 2,5-dioxopentanoate + CO2 + H2O [RHEA:24608]
